# Cell division > cell cycle organisation > sister chromatid separation > cohesin establishment > cohesin cofactor (PDS5)

Organism: Physcomitrium patens
Source: MapMan bin assignment (MapMan store resource 542)

Genes assigned to this bin (3):
- pp3c10_24900v3.1
- pp3c20_23000v3.1
- pp3c23_10270v3.1

Identifier: 13.2.5.3.2
Parent bin: Cell division > cell cycle organisation > sister chromatid separation > cohesin establishment
